Organism: Streptomyces dysideae. Proteins placed by automatic annotation (unreviewed entries).

Member: 3-carboxyethylcatechol 2,3-dioxygenase (EC 1.13.11.16). Genes: mhpB (AQJ91_29090, A0A117RZG2)
  (2E)-3-(2,3-dihydroxyphenyl)prop-2-enoate + O2 = (2Z,4E,7E)-2-hydroxy-6-oxonona-2,4,7-trienedioate + H(+) [RHEA:25054]
  3-(2,3-dihydroxyphenyl)propanoate + O2 = (2Z,4E)-2-hydroxy-6-oxonona-2,4-dienedioate + H(+) [RHEA:23840]

Pathway: 3-phenylpropanoate degradation (aromatic compound metabolism) in Streptomyces dysideae.
